L-ascorbate biosynthesis in Streptomyces botrytidirepellens

Class: Cofactor biosynthesis. Proteins placed by automatic annotation (unreviewed entries).

Other members. Genes: EEJ42_20795 (A0A3M8VYD9)
